Organism: Saccharum spontaneum
Source: MapMan bin assignment (PLAZA 5.0)

Genes assigned to this bin (8):
Sspon.01G0001480-1A Sspon.01G0001480-2B Sspon.01G0001480-3C Sspon.01G0016730-1A Sspon.01G0016730-2B Sspon.01G0016730-3C Sspon.01G0016730-4D Sspon.01G0043650-1B

MapMan bin: Coenzyme metabolism > FMN/FAD biosynthesis > riboflavin kinase
Identifier: 7.10.9
Parent bin: Coenzyme metabolism > FMN/FAD biosynthesis
